NADH dehydrogenase in Pseudidiomarina andamanensis W-5T

Genome GCF_009734345.1 (Gammaproteobacteria); 2 of 15 orthologous groups present.

- NuoL, Membrane H+-translocase/NADH:ubiquinone oxidoreductase subunit 5 (chain L)/Multisubunit Na+/H+ antiporter, MnhA subunit (COG1009; EC 7.1.1.2): D3795_RS05615 (WP_156266949.1, 929 aa), D3795_RS07640 (WP_173021004.1, 502 aa)
- NuoI, Formate hydrogenlyase subunit 6/NADH:ubiquinone oxidoreductase 23 kD subunit (chain I) (COG1143; EC 7.1.1.2): D3795_RS08255 (WP_156267811.1, 65 aa)
Not found in this genome: NuoB (COG0377), NuoD (COG0649), NuoK (COG0713), NuoA (COG0838), NuoJ (COG0839), NuoC (COG0852), NuoH (COG1005), NuoN (COG1007), NuoM (COG1008), NuoG (COG1034), NuoF (COG1894), NuoE (COG1905), NDUFA12 (COG3761)
